Organism: Durio zibethinus
Source: MapMan bin assignment (PLAZA 5.0)

Genes assigned to this bin (2):
- Duzib084G0433
- Duzib205G1058

MapMan bin: Protein homeostasis > autophagy > phagophore expansion > ATG12-ATG5-ATG16 conjugation system > regulatory factor (ATG16)
Identifier: 19.3.3.3.3
Parent bin: Protein homeostasis > autophagy > phagophore expansion > ATG12-ATG5-ATG16 conjugation system
